PTEN Regulation

Organism: Rattus norvegicus
Source: Reactome R-RNO-6807070

Inferred computationally, by protein orthology, from the curated human pathway; names of forms and residue numbers follow that pathway's proteins.

Evidence (PubMed): 24429633, 26280536, 23856247, 18327259, 21289308, 22427670, 20080666, 19440552, 11781575, 23419514, 19487573, 12297295, 17218261, 26910647, 11035045, 20577206, 19884659, 25867063, 17681183, 11545734, 23073177, 16418168, 19345329, 24344134, 17218260, 24367090, 18716620, 25728608, 26561776, 19729658, 23888040, 25737250, 17974977, 26183061, 23604351, 18487508, 11378386, 26862215, 19473982, 18172008, 18199536, 25547115, 22000013, 25224693, 25884169, 23013792, 16702404, 16829519, 20388916, 18757404, 24270891, 26415504, 26279303, 21532586

Part of: PI3K/AKT Signaling
Child pathways:
- Regulation of PTEN stability and activity
- Regulation of PTEN localization
- Regulation of PTEN gene transcription

Genes (sub-pathways included) (99): A0A8I5ZMG5, A0A8I5ZNE7, Adrm1, Akt1, Akt2, Akt3, B4F7B6, B5DFB2, Cbx2, Cbx4, Cbx6, Chd3, Chd4, Csnk2a1, Csnk2a2, Csnk2b, D4A4T0, Eed, Ezh2, Frk, Gatad2a, Gatad2b, Hdac1, Hdac2, Lamtor1, Lamtor2, Lamtor3, Lamtor4, Lamtor5, Maf1, Mbd3, Mecom, Mkrn1, Mlst8, Mta1, Mta2, Mta3, Mtor, Nedd4, Otud3, Phc1, Phc2, Phc3, Pml, Prex2, Psma1, Psma2, Psma3, Psma4, Psma5, Psma6, Psma7, Psmb1, Psmb2, Psmb3, Psmb4, Psmb5, Psmb6, Psmb6l1, Psmb7, Psmc1, Psmc2, Psmc3, Psmc4, Psmc5, Psmd1, Psmd11, Psmd12, Psmd13, Psmd2, Psmd6, Psmd7, Psmd8, Pten, Q4V8E2, Rbbp7, Rheb, Ring1, Rnf146, Rnf2, Rps27a, Rptor, Rraga, Rragb, Rragc, Rragd, Sall4, Slc38a9, Suz12, Tnks, Tnks2, Trim27, Uba52, Ubb, Ubc, Usp13, Usp7, Wwp2, Xiap